Pathway: Cysteine and methionine metabolism - Hypericibacter terrae
KEGG pathway htq00270
Organism: Hypericibacter terrae (Prokaryotes > Bacteria > Alphaproteobacteria > Hypericibacter)
Genes are placed on KEGG's reference pathway by orthology. The organism may not use every step.
Class: Metabolism > Amino acid metabolism

Cysteine and methionine are sulfur-containing amino acids. Cysteine is synthesized from serine through different pathways in different organism groups. In bacteria and plants, cysteine is converted from serine (via acetylserine) by transfer of hydrogen sulfide. In animals, methionine-derived homocysteine is used as sulfur source and its condensation product with serine (cystathionine) is converted to cysteine. Cysteine is metabolized to pyruvate in multiple routes. Methionine is an essential amino acid, which animals cannot synthesize. In bacteria and plants, methionine is synthesized from aspartate. S-Adenosylmethionine (SAM), synthesized from methionine and ATP, is a methyl group donor in many important transfer reactions including DNA methylation for regulation of gene expression. SAM may also be used to regenerate methionine in the methionine salvage pathway.

Methionine biosynthesis, aspartate => homoserine => methionine (module M00017, complete in this genome):
1. L-Aspartate => 4-Phospho-L-aspartate. ATP + L-Aspartate <=> ADP + 4-Phospho-L-aspartate (R00480, EC 2.7.2.4). Catalysed by aspartate kinase: FRZ44_44680.
2. 4-Phospho-L-aspartate => L-Aspartate 4-semialdehyde. L-Aspartate 4-semialdehyde + Orthophosphate + NADP+ <=> 4-Phospho-L-aspartate + NADPH + H+ (R02291, EC 1.2.1.11). Catalysed by aspartate-semialdehyde dehydrogenase: asd (FRZ44_48940).
3. L-Aspartate 4-semialdehyde <=> L-Homoserine. L-Homoserine + NAD+ <=> L-Aspartate 4-semialdehyde + NADH + H+ (R01773, EC 1.1.1.3). Catalysed by homoserine dehydrogenase: FRZ44_21220. Alternatively: L-Homoserine + NADP+ <=> L-Aspartate 4-semialdehyde + NADPH + H+ (R01775, EC 1.1.1.3). Catalysed by homoserine dehydrogenase: FRZ44_21220.
4. L-Homoserine <=> O-Succinyl-L-homoserine. Succinyl-CoA + L-Homoserine <=> CoA + O-Succinyl-L-homoserine (R01777, EC 2.3.1.46). Catalysed by homoserine O-acetyltransferase/O-succinyltransferase: FRZ44_34110, metX (FRZ44_46610); homoserine O-succinyltransferase/O-acetyltransferase: metA (FRZ44_45270), metA (FRZ44_46240).
5. O-Succinyl-L-homoserine => L-Cystathionine. O-Succinyl-L-homoserine + L-Cysteine <=> L-Cystathionine + Succinate (R03260, EC 2.5.1.48). Catalysed by cystathionine gamma-synthase: FRZ44_16770.
6. From the product of step 3: L-Homoserine => O-Phospho-L-homoserine. Reaction R01771. No gene is listed for this step.
7. O-Phospho-L-homoserine => L-Cystathionine. Reaction R13363. No gene is listed for this step.
8. L-Cystathionine => L-Homocysteine. L-Cystathionine + H2O <=> L-Homocysteine + Ammonia + Pyruvate (R01286, EC 4.4.1.13). Catalysed by cysteine-S-conjugate beta-lyase: FRZ44_23240.
9. L-Homocysteine => L-Methionine. 5-Methyltetrahydrofolate + L-Homocysteine <=> Tetrahydrofolate + L-Methionine (R00946, EC 2.1.1.13). Catalysed by 5-methyltetrahydrofolate--homocysteine methyltransferase: FRZ44_48300, FRZ44_31790.

Cysteine biosynthesis, serine => cysteine (module M00021, complete in this genome):
1. L-Serine <=> O-Acetyl-L-serine. L-Serine + Acetyl-CoA <=> O-Acetyl-L-serine + CoA (R00586, EC 2.3.1.30). Catalysed by serine O-acetyltransferase: FRZ44_14820, FRZ44_35690.
2. O-Acetyl-L-serine + Hydrogen sulfide => L-Cysteine. O-Acetyl-L-serine + Hydrogen sulfide <=> L-Cysteine + Acetate (R00897, EC 2.5.1.47). Catalysed by cysteine synthase: cysK (FRZ44_15210), cysK2 (FRZ44_23390), FRZ44_53900.

Cysteine biosynthesis, homocysteine + serine => cysteine (module M00338, complete in this genome):
1. L-Serine + L-Homocysteine => L-Cystathionine. L-Serine + L-Homocysteine <=> L-Cystathionine + H2O (R01290, EC 4.2.1.22). Catalysed by cystathionine beta-synthase: FRZ44_30130.
2. L-Cystathionine <=> L-Cysteine. L-Cystathionine + H2O <=> L-Cysteine + Ammonia + 2-Oxobutanoate (R01001, EC 4.4.1.1). Catalysed by cystathionine gamma-lyase: FRZ44_30140.

Methionine degradation (module M00035, partly present):
1. L-Methionine => S-Adenosyl-L-methionine. Orthophosphate + Diphosphate + S-Adenosyl-L-methionine <=> ATP + L-Methionine + H2O (R00177, EC 2.5.1.6). Catalysed by S-adenosylmethionine synthetase: metK2 (FRZ44_53640).
2. S-Adenosyl-L-methionine => S-Adenosyl-L-homocysteine. Reaction R04858. No gene is listed for this step.
3. S-Adenosyl-L-homocysteine => L-Homocysteine. S-Adenosyl-L-homocysteine + H2O <=> Adenosine + L-Homocysteine (R00192, EC 3.13.2.1). Catalysed by adenosylhomocysteinase: ahcY (FRZ44_01470).
4. L-Serine + L-Homocysteine => L-Cystathionine. Reaction R01290 (FRZ44_30130), as in step 1 of module M00338.

Further reactions:
  5'-Methylthioadenosine => 5-Methylthio-D-ribose. 5'-Methylthioadenosine + H2O <=> Adenine + 5-Methylthio-D-ribose (R01401, EC 3.2.2.9). Catalysed by adenosylhomocysteine nucleosidase: mtnN (FRZ44_32070), FRZ44_34380.
  5'-Methylthioadenosine => S-Methyl-5-thio-D-ribose 1-phosphate. 5'-Methylthioadenosine + Orthophosphate <=> Adenine + S-Methyl-5-thio-D-ribose 1-phosphate (R01402, EC 2.4.2.28). Catalysed by purine-nucleoside/S-methyl-5'-thioadenosine phosphorylase / adenosine deaminase: FRZ44_09550.
  S-Adenosyl-L-homocysteine => S-Ribosyl-L-homocysteine. S-Adenosyl-L-homocysteine + H2O <=> S-Ribosyl-L-homocysteine + Adenine (R00194, EC 3.2.2.9). Catalysed by adenosylhomocysteine nucleosidase: mtnN, FRZ44_34380.
  Methanethiol => L-Methionine. O-Acetyl-L-homoserine + Methanethiol <=> L-Methionine + Acetate (R00651, EC 2.5.1.49). Catalysed by O-acetylhomoserine (thiol)-lyase: FRZ44_29820, cysD (FRZ44_41520), FRZ44_45280.
  5'-Methylthioadenosine => 5'-S-Methyl-5'-thioinosine. 5'-Methylthioadenosine + H2O <=> 5'-S-Methyl-5'-thioinosine + Ammonia (R09660, EC 3.5.4.31). Catalysed by 5-methylthioadenosine/S-adenosylhomocysteine deaminase: mtaD (FRZ44_25840).
  S-Inosyl-L-homocysteine => S-Adenosyl-L-homocysteine. S-Adenosyl-L-homocysteine + H2O <=> S-Inosyl-L-homocysteine + Ammonia (R00193, EC 3.5.4.28). Catalysed by 5-methylthioadenosine/S-adenosylhomocysteine deaminase: mtaD.
  L-Homoserine => O-Acetyl-L-homoserine. Acetyl-CoA + L-Homoserine <=> CoA + O-Acetyl-L-homoserine (R01776, EC 2.3.1.31). Catalysed by homoserine O-acetyltransferase/O-succinyltransferase: FRZ44_34110, metX; homoserine O-succinyltransferase/O-acetyltransferase: metA.
  O-Acetyl-L-homoserine => L-Homocysteine. O-Acetyl-L-homoserine + Hydrogen sulfide <=> L-Homocysteine + Acetate (R01287, EC 2.5.1.49). Catalysed by O-acetylhomoserine (thiol)-lyase: FRZ44_29820, cysD, FRZ44_45280.
  O-Acetyl-L-homoserine => L-Homocysteine. O-Acetyl-L-homoserine + Thiosulfate + Thioredoxin + H+ <=> L-Homocysteine + Sulfite + Thioredoxin disulfide + Acetate (R02026). Catalysed by cystathionine gamma-synthase: FRZ44_16770; O-acetylhomoserine (thiol)-lyase: FRZ44_29820, cysD, FRZ44_45280.
  O-Acetyl-L-homoserine => L-Cystathionine. O-Acetyl-L-homoserine + L-Cysteine <=> L-Cystathionine + Acetate (R03217, EC 2.5.1.48). Catalysed by cystathionine gamma-synthase: FRZ44_16770.
  O-Succinyl-L-homoserine => 2-Oxobutanoate. O-Succinyl-L-homoserine + H2O <=> 2-Oxobutanoate + Succinate + Ammonia (R00999, EC 2.5.1.48). Catalysed by cystathionine gamma-synthase: FRZ44_16770.
  2-Oxobutanoate <=> (S)-2-Aminobutanoate. (S)-2-Aminobutanoate + 2-Oxoglutarate <=> 2-Oxobutanoate + L-Glutamate (R10991, EC 2.6.1.42). Catalysed by branched-chain amino acid aminotransferase: FRZ44_42200, FRZ44_45250, FRZ44_09690, FRZ44_19140.
  (S)-2-Aminobutanoate => gamma-L-Glutamyl-L-2-aminobutyrate. ATP + L-Glutamate + (S)-2-Aminobutanoate <=> ADP + Orthophosphate + gamma-L-Glutamyl-L-2-aminobutyrate (R10993, EC 6.3.2.2). Catalysed by glutamate---cysteine ligase: gsh1 (FRZ44_07740).
  gamma-L-Glutamyl-L-2-aminobutyrate => Ophthalmate. ATP + gamma-L-Glutamyl-L-2-aminobutyrate + Glycine <=> ADP + Orthophosphate + Ophthalmate (R10994, EC 6.3.2.3). Catalysed by glutathione synthase: gshB (FRZ44_51450).
  O-Succinyl-L-homoserine => L-Homocysteine. O-Succinyl-L-homoserine + Hydrogen sulfide <=> L-Homocysteine + Succinate (R01288, EC 2.5.1.48, 2.5.1.-). Catalysed by cystathionine gamma-synthase: FRZ44_16770; O-succinylhomoserine sulfhydrylase: metZ (FRZ44_46250).
  L-Cysteine <=> Pyruvate. L-Cysteine + H2O <=> Hydrogen sulfide + Pyruvate + Ammonia (R00782, EC 4.4.1.1, 4.4.1.13). Catalysed by cystathionine gamma-lyase: FRZ44_30140; cysteine-S-conjugate beta-lyase: FRZ44_23240.
  3-Sulfino-L-alanine => 3-Sulfinylpyruvate. 3-Sulfino-L-alanine + 2-Oxoglutarate <=> 3-Sulfinylpyruvate + L-Glutamate (R02619, EC 2.6.1.1). Catalysed by aspartate aminotransferase: aatA (FRZ44_09980), FRZ44_50280.
  Mercaptopyruvate => Pyruvate. Mercaptopyruvate + Thioredoxin <=> Hydrogen sulfide + Pyruvate + Thioredoxin disulfide (R03105, EC 2.8.1.2). Catalysed by thiosulfate/3-mercaptopyruvate sulfurtransferase: FRZ44_23370.
  L-Cysteine <=> Mercaptopyruvate. L-Cysteine + 2-Oxoglutarate <=> Mercaptopyruvate + Glutamate (R00896, EC 2.6.1.1). Catalysed by aspartate aminotransferase: aatA, FRZ44_50280.
  L-Cysteate <=> 3-Sulfopyruvate. L-Cysteate + 2-Oxoglutarate <=> 3-Sulfopyruvate + L-Glutamate (R02433, EC 2.6.1.1). Catalysed by aspartate aminotransferase: aatA, FRZ44_50280.
  L-Cystine => Thiocysteine. L-Cystine + H2O <=> Pyruvate + Ammonia + Thiocysteine (R02408, EC 4.4.1.1, 4.4.1.13). Catalysed by cystathionine gamma-lyase: FRZ44_30140; cysteine-S-conjugate beta-lyase: FRZ44_23240.
  O-Phospho-L-serine <=> 3-Phosphonooxypyruvate. O-Phospho-L-serine + 2-Oxoglutarate <=> 3-Phosphonooxypyruvate + L-Glutamate (R04173, EC 2.6.1.52). Catalysed by phosphoserine aminotransferase: FRZ44_51760.
  3-Phosphonooxypyruvate <=> 3-Phospho-D-glycerate. 3-Phospho-D-glycerate + NAD+ <=> 3-Phosphonooxypyruvate + NADH + H+ (R01513, EC 1.1.1.95). Catalysed by D-3-phosphoglycerate dehydrogenase / 2-oxoglutarate reductase: FRZ44_17620, serA (FRZ44_51750).
  O-Phospho-L-serine => L-Cysteine. O-Phospho-L-serine + Hydrogen sulfide <=> L-Cysteine + Orthophosphate (R07274, EC 2.5.1.47). Catalysed by cysteine synthase: cysK, cysK2, FRZ44_53900.
  L-Methionine S-oxide => L-Methionine. L-Methionine + Thioredoxin disulfide + H2O <=> L-Methionine S-oxide + Thioredoxin (R02025, EC 1.8.4.14). Catalysed by L-methionine (R)-S-oxide reductase: FRZ44_45990.
  (2R)-3-Sulfolactate <=> 3-Sulfopyruvate. (2R)-3-Sulfolactate + NAD+ <=> 3-Sulfopyruvate + NADH + H+ (R07136, EC 1.1.1.37). Catalysed by malate dehydrogenase: mdh (FRZ44_48730).

Modules complete in this genome:
  Cysteine biosynthesis, serine => cysteine (M00021)
  Cysteine biosynthesis, homocysteine + serine => cysteine (M00338)
  Methionine biosynthesis, aspartate => homoserine => methionine (M00017)
